Organism: Brucella tritici. Proteins placed by automatic annotation (unreviewed entries).

Sub-pathway: L-homocysteine from S-adenosyl-L-homocysteine
Step 1 of 1: adenosylhomocysteinase (EC 3.13.2.1). Genes: ahcY (F9K91_12775, A0A6N6QJM0)
  S-adenosyl-L-homocysteine + H2O = L-homocysteine + adenosine [RHEA:21708]

Pathway: L-homocysteine biosynthesis (amino-acid biosynthesis) in Brucella tritici.
